Organism: Schrenkiella parvula
Source: MapMan bin assignment (PLAZA 5.0)

Genes assigned to this bin (3):
- Sp6g16250
- Sp1g02540
- Sp7g25390

MapMan bin: Coenzyme metabolism > chlorophyll metabolism > chlorophyll biosynthesis > protochlorophyllide oxidoreductase (POR) activities > light-dependent POR
Identifier: 7.13.1.4.1
Parent bin: Coenzyme metabolism > chlorophyll metabolism > chlorophyll biosynthesis > protochlorophyllide oxidoreductase (POR) activities
